Organism: Rosa chinensis
Source: RchinensisCyc enzyme list, placed on PMN pathways by enzyme name (computationally predicted pathway/genome database)

Reactions in order:
1. nicotinamide + H2O => ammonium + nicotinate (EC 3.5.1.19)
   enzyme: nicotinamidase, encoded by RcHm_v2.0_Chr4g0446811, RcHm_v2.0_Chr3g0454411, RcHm_v2.0_Chr3g0454431, RcHm_v2.0_Chr3g0454461, RcHm_v2.0_Chr3g0454491, RcHm_v2.0_Chr6g0270861, RcHm_v2.0_Chr7g0178361, RcHm_v2.0_Chr2g0111171
   follows step 5
2. nicotinate + 5-phospho-α-D-ribose 1-diphosphate + ATP + H2O => β-nicotinate D-ribonucleotide + diphosphate + ADP + phosphate (EC 6.3.4.21)
   enzyme: nicotinate phosphoribosyltransferase, encoded by RcHm_v2.0_Chr7g0236011, RcHm_v2.0_Chr2g0105921, RcHm_v2.0_Chr1g0342971
3. β-nicotinate D-ribonucleotide + ATP + H+ => nicotinate adenine dinucleotide + diphosphate (EC 2.7.7.18)
   enzyme: nicotinate-mononucleotide adenylyltransferase, encoded by RcHm_v2.0_Chr5g0018651, RcHm_v2.0_Chr7g0241681
4. ATP + nicotinate adenine dinucleotide + L-glutamine + H2O => H+ + L-glutamate + AMP + diphosphate + NAD+ (EC 6.3.5.1)
   enzyme: NAD+ synthetase, glutamine dependent, encoded by RcHm_v2.0_Chr7g0186311
5. a [histone]-N6-acetyl-L-lysine + NAD+ + H2O => a [histone]-L-lysine + 2''-O-acetyl-ADP-ribose + nicotinamide (EC 2.3.1.286)
   no enzyme is linked to this step in the database

Genes (14): RcHm_v2.0_Chr4g0446811, RcHm_v2.0_Chr3g0454411, RcHm_v2.0_Chr3g0454431, RcHm_v2.0_Chr3g0454461, RcHm_v2.0_Chr3g0454491, RcHm_v2.0_Chr6g0270861, RcHm_v2.0_Chr7g0178361, RcHm_v2.0_Chr2g0111171, RcHm_v2.0_Chr7g0236011, RcHm_v2.0_Chr2g0105921, RcHm_v2.0_Chr1g0342971, RcHm_v2.0_Chr5g0018651, RcHm_v2.0_Chr7g0241681, RcHm_v2.0_Chr7g0186311

The pathway described above is: NAD salvage pathway V (PNC V cycle)

Identifier: PWY3O-4107
Synonyms: Preiss-Handler pathway
Pathway class: NAD Biosynthesis
Linked pathways: β-nicotinate D-ribonucleotide -> NAD de novo biosynthesis II (from tryptophan) -> nicotinate riboside salvage pathway I; nicotinamide -> nicotinamide riboside salvage pathway II; NAD+ -> NAD salvage pathway IV (from nicotinamide riboside)
Evidence in the reference record: computational
References: PMID 11884393

Summary (from the reference record of this pathway):
Nicotinamide adenine dinucleotide (NAD) is an essential cofactor for cellular redox reactions and energy metabolism. NAD also has been shown to be an important substrate in a variety of biological processes, including transcriptional regulation, DNA repair, calcium-dependent signaling pathways, calorie-restriction-mediated life-span extension and age-associated diseases [PMID 12736687, 12648681]. NAD appears to affect these processes by regulating the Sir2p family of NAD-dependent deacetylases (Sirtuins) [PMID 12648681]. 

There are a number of pathways for NAD biosynthesis. In yeast and most other organisms, the two major pathways are de novo synthesis of NAD (the de novo pathway) and regeneration of NAD from its nicotinamide degradation products (the NAD salvage pathway) [PMID 12972620, 12648681]. NAD is synthesized de novo from tryptophan via kynurenine [PMID 12972620]. In this pathway tryptophan is converted to nicotinic acid mononucleotide (NAMN) in 6 enzymatic steps (catalyzed by Bna1-2p, and Bna4-7p) and one non-enzymatic step [PMID 12972620]. At NAMN the de novo pathway converges with the NAD salvage pathway and the last two steps to NAD are shared [PMID 12972620, 12648681]. In the yeast NAD salvage pathway, the vitamin precursors nicotinamide and nicotinic acid are converted to NAMN, the point of convergence with the de novo pathway [PMID 12648681]. The steps from nicotinic acid to NAD were elucidated by Preiss and Handler and are sometimes referred to as the Preiss-Handler pathway [PMID 13416279, 13563526]. Yeast can also import extracellular nicotinic acid into the cell by the permease Tna1p and then convert it into NAD via the Preiss-Handler pathway [PMID 12648681].

There are four additional pathways for synthesizing NAD in yeast: two salvage pathways from the vitamin precursor nicotinamide riboside (NR) and two salvage pathways from nicotinic acid riboside (NaR) [PMID 15137942, 17482543, 17914902]. Three of these salvage pathways converge first with the NAD salvage pathway and then with the de novo pathway, while the fourth, the NR salvage pathway I, is independent of both of these pathways. In the NR salvage pathway I, NR is phosphorylated to nicotinamide mononucleotide by the kinase Nrk1p, and then adenylated to NAD by Nma1p or Nma2p [PMID 15137942]. Bacteria such as Haemophilus influenza that lack the enzymes of the de novo and Preiss-Handler pathway can synthesize NAD from NR and nicotinamide mononucleotide as well [PMID 15137942]. Humans also appear to have this NR salvage pathway [PMID 15137942]. Yeast have a second NR salvage pathway (NR salvage pathway II) that is independent of Nrk1p; in NR salvage pathway II NR is split into a ribosyl product and nicotinamide, which is subsequently converted to NAD via enzymes of the NAD salvage pathway and de novo pathway [PMID 17482543]. The initial steps in the two NaR salvage pathways are similar to those of the NR salvage pathways and are catalyzed by the same enzymes; Nrk1p catalyzes the first step in the NR and NaR salvage pathways I and Urh1p and Pnp1p catalyze the first steps of the NR and NaR salvage pathways II [PMID 17914902].
